Nucleotide metabolism > purines > catabolism > ureidoglycine aminohydrolase
Daucus carota, MapMan bin assignment (PLAZA 5.0)

Identifier: 6.1.5.9
Parent bin: Nucleotide metabolism > purines > catabolism

Genes assigned to this bin (1):
- DCAR_008330
